MapMan bin: Protein biosynthesis > mRNA quality control > Exon Junction complex (EJC) > core components
Species: Brassica rapa
Database: MapMan bin assignment (PLAZA 5.0)
Identifier: 17.3.1.1
Parent bin: Protein biosynthesis > mRNA quality control > Exon Junction complex (EJC)
Child terms with annotated genes: Protein biosynthesis > mRNA quality control > Exon Junction complex (EJC) > core components > helicase component eIF4A3 (3); Protein biosynthesis > mRNA quality control > Exon Junction complex (EJC) > core components > component Magoh (2); Protein biosynthesis > mRNA quality control > Exon Junction complex (EJC) > core components > component Y14 (3); Protein biosynthesis > mRNA quality control > Exon Junction complex (EJC) > core components > component CASC3 (3)

Protein biosynthesis > mRNA quality control > Exon Junction complex (EJC) > core components > helicase component eIF4A3 (3):
- BraA05t21833Z
- BraA03t13293Z
- BraA01t03578Z

Protein biosynthesis > mRNA quality control > Exon Junction complex (EJC) > core components > component Magoh (2):
- BraA09t42281Z
- BraA10t42288Z

Protein biosynthesis > mRNA quality control > Exon Junction complex (EJC) > core components > component Y14 (3):
BraA05t20856Z BraA06t23452Z BraA08t32308Z

Protein biosynthesis > mRNA quality control > Exon Junction complex (EJC) > core components > component CASC3 (3):
BraA06t24308Z, BraA07t30288Z, BraA08t35088Z
